One subsystem of EMBL GEMs Chryseobacterium chaponense DSM 23145, a genome-scale metabolic model of Chryseobacterium chaponense DSM 23145: 5 reactions and 2 genes.
The model file names no subsystems; reactions are grouped by the subsystem or pathway that their identifiers have in BiGG, VMH, KEGG or MetaCyc, so a group may be only a fragment of its pathway.

- H2O + 2-Methylprop-2-enoyl-CoA => (S)-3-Hydroxyisobutyryl-CoA in the cytosol. 3-hydroxyacyl-CoA dehydratase (3-hydroxyisobutyryl-CoA) (mitochondria) (EC 4.2.1.17), no gene assigned.
- H2O + Trans-2-Methylbut-2-enoyl-CoA <=> (S)-3-Hydroxy-2-methylbutyryl-CoA in the cytosol. 2 Methylprop 2 enoyl CoA  2 Methylbut 2 enoyl CoA (EC 4.2.1.17), no gene assigned.
- Nicotinamide adenine dinucleotide + (S)-3-Hydroxy-2-methylbutyryl-CoA <=> H+ + Nicotinamide adenine dinucleotide - reduced + 2-Methyl-3-acetoacetyl-CoA in the cytosol. 3 hydroxyacyl CoA dehydrogenase  2 Methylacetoacetyl CoA (EC 1.1.1.35), encoded by WP_076387116.1.
- Coenzyme A + 2-Methyl-3-acetoacetyl-CoA => Acetyl-CoA + Propanoyl-CoA in the cytosol. 2-Methylacetyl-CoA thiolase (EC 2.3.1.9), encoded by WP_076387117.1.
- (S)-3-Methyl-2-oxopentanoate + Coenzyme A + Nicotinamide adenine dinucleotide => CO2 + Nicotinamide adenine dinucleotide - reduced + 2-Methylbutanoyl-CoA in the cytosol. 2-oxoisovalerate dehydrogenase (acylating; 3-methyl-2-oxopentanoate) (EC 1.2.1.25), no gene assigned.

Genes: WP_076387116.1, WP_076387117.1

Subsystem: Valine, leucine and isoleucine degradation